One subsystem of EMBL GEMs Syntrophorhabdus aromaticivorans UI, a genome-scale metabolic model of Syntrophorhabdus aromaticivorans UI: 14 reactions and 2 genes.
The model file names no subsystems; reactions are grouped by the subsystem or pathway that their identifiers have in BiGG, VMH, KEGG or MetaCyc, so a group may be only a fragment of its pathway.

1. Ketogluconate transport via diffusion  extracellular to periplasm
   2-Dehydro-D-gluconate [extracellular space] <=> 2-Dehydro-D-gluconate [periplasm]

2. 3-methylbutanoic acid transport via diffusion (extracellular to periplasm)
   3-Methylbutanoic acid [extracellular space] <=> 3-Methylbutanoic acid [periplasm]
   Genes: WP_028894989.1 or WP_028895849.1

3. 3OXOADPt LPAREN ex RPAREN
   3-Oxoadipate [extracellular space] <=> 3-Oxoadipate [periplasm]

4. 4-hydroxybenzaldehyde transport via diffusion (extracellular to periplasm)
   4-Hydroxybenzaldehyde [extracellular space] <=> 4-Hydroxybenzaldehyde [periplasm]
   Genes: WP_028894989.1 or WP_028895849.1

5. Arsenate transporter (extracellular to periplasm)
   Arsenate [extracellular space] <=> Arsenate [periplasm]
   Genes: WP_028894989.1 or WP_028895849.1

6. Butanol transport via diffusion (extracellular to periplasm)
   Butanol [extracellular space] <=> Butanol [periplasm]
   Genes: WP_028894989.1 or WP_028895849.1

7. Fe-enterobactin transport via ton system (extracellular)
   Fe-enterobactin [extracellular space] + H+ [periplasm] => H+ [cytosol] + Fe-enterobactin [periplasm]

8. Guanine transport via diffusion (extracellular to periplasm)
   Guanine [extracellular space] <=> Guanine [periplasm]
   Genes: WP_028894989.1 or WP_028895849.1

9. KDO(2)-lipid IV A transport via vector (periplasm to extracellular)
   KDO(2)-lipid IV(A) [periplasm] => KDO(2)-lipid IV(A) [extracellular space]

10. Nitrogen exchange, diffusion (extra-organism to periplasm)
   Nitrogen [extracellular space] <=> Nitrogen [periplasm]
   Genes: WP_028894989.1 or WP_028895849.1

11. Oxalate:Formate antiporter (extracellular to periplasm)
   Oxalate [extracellular space] <=> Oxalate [periplasm]
   Genes: WP_028894989.1 or WP_028895849.1

12. Protoheme transport irreversible out via diffusion (periplasm to extracellular)
   Protoheme [periplasm] => Protoheme [extracellular space]

13. Toluene  outer membrane porin transport
   Toluene [extracellular space] <=> Toluene [periplasm]
   Genes: WP_028894989.1 or WP_028895849.1

14. Tetradecenoate transport via facilitated irreversible diffusion (extracellular to periplasm)
   Tetradecenoate (n-C14:1) [extracellular space] => Tetradecenoate (n-C14:1) [periplasm]

Subsystem: Transport, Outer Membrane